A KEGG organism pathway
Organism: Enterobacter intestinihominis (Prokaryotes > Bacteria > Enterobacteria > Enterobacter)
Projected from a reference pathway through KEGG orthologs, so not all of it need apply to this organism.
Only part of this genome's gene assignments is listed here.

## Reaction sequence 1 (genes listed for only part of it)
1. GTP => Formamidopyrimidine nucleoside triphosphate. Reaction R00428.
2. Formamidopyrimidine nucleoside triphosphate => 2,5-Diaminopyrimidine nucleoside triphosphate. Reaction R05046.
3. 2,5-Diaminopyrimidine nucleoside triphosphate => 2,5-Diamino-6-(5'-triphosphoryl-3',4'-trihydroxy-2'-oxopentyl)-amino-4-oxopyrimidine. Reaction R05048.
4. 2,5-Diamino-6-(5'-triphosphoryl-3',4'-trihydroxy-2'-oxopentyl)-amino-4-oxopyrimidine => 7,8-Dihydroneopterin 3'-triphosphate. Reaction R04639.
5. 7,8-Dihydroneopterin 3'-triphosphate => 6-Carboxy-5,6,7,8-tetrahydropterin. 7,8-Dihydroneopterin 3'-triphosphate + H2O <=> 6-Carboxy-5,6,7,8-tetrahydropterin + Acetaldehyde + Triphosphate (R09959, EC 4.1.2.50). Catalysed by 6-pyruvoyltetrahydropterin/6-carboxytetrahydropterin synthase: queD (ACN6BD_17485).
6. 6-Carboxy-5,6,7,8-tetrahydropterin => 7-Carboxy-7-carbaguanine. 6-Carboxy-5,6,7,8-tetrahydropterin <=> 7-Carboxy-7-carbaguanine + Ammonia (R10002, EC 4.3.99.3). Catalysed by 7-carboxy-7-deazaguanine synthase: queE (ACN6BD_17505).
7. 7-Carboxy-7-carbaguanine => 7-Cyano-7-carbaguanine. 2 ATP + Ammonia + 7-Carboxy-7-carbaguanine <=> 2 AMP + 2 Diphosphate + 7-Cyano-7-carbaguanine (R09978, EC 6.3.4.20). Catalysed by 7-cyano-7-deazaguanine synthase: queC (ACN6BD_05030).
8. 7-Cyano-7-carbaguanine => 7-Aminomethyl-7-carbaguanine. 7-Aminomethyl-7-carbaguanine + 2 NADP+ <=> 7-Cyano-7-carbaguanine + 2 NADPH + 2 H+ (R07605, EC 1.7.1.13). Catalysed by 7-cyano-7-deazaguanine reductase: queF (ACN6BD_17600).

## Reaction sequence 2 (genes listed for only part of it)
1. GTP => (8S)-3',8-Cyclo-7,8-dihydroguanosine 5'-triphosphate. GTP + S-Adenosyl-L-methionine + Reduced acceptor <=> (8S)-3',8-Cyclo-7,8-dihydroguanosine 5'-triphosphate + 5'-Deoxyadenosine + L-Methionine + Acceptor (R09394, EC 4.1.99.22). Catalysed by GTP 3',8-cyclase: moaA (ACN6BD_06660).
2. (8S)-3',8-Cyclo-7,8-dihydroguanosine 5'-triphosphate => Precursor Z. (8S)-3',8-Cyclo-7,8-dihydroguanosine 5'-triphosphate + H2O <=> Precursor Z + Diphosphate (R11372, EC 4.6.1.17). Catalysed by cyclic pyranopterin monophosphate synthase: moaC (ACN6BD_06670).
3. Precursor Z => Molybdopterin. Precursor Z + 2 Thiocarboxy-[sulfur-carrier protein] <=> Molybdopterin + 2 Sulfur-carrier protein (R09395, EC 2.8.1.12). Catalysed by molybdopterin synthase catalytic subunit: moaE (ACN6BD_06680).
4. Molybdopterin => Adenylated molybdopterin. ATP + Molybdopterin <=> Diphosphate + Adenylated molybdopterin (R09726, EC 2.7.7.75). Catalysed by molybdopterin adenylyltransferase: moaB (ACN6BD_06665).
5. Adenylated molybdopterin => Molybdoenzyme molybdenum cofactor. Reaction R09735.

## Further reactions
* 7,8-Dihydroneopterin => 6-(Hydroxymethyl)-7,8-dihydropterin. 7,8-Dihydroneopterin <=> Glycolaldehyde + 6-(Hydroxymethyl)-7,8-dihydropterin (R03504, EC 4.1.2.25). Catalysed by 7,8-dihydroneopterin aldolase/epimerase/oxygenase: folB (ACN6BD_19245).
* 6-(Hydroxymethyl)-7,8-dihydropterin => 6-Hydroxymethyl-7,8-dihydropterin diphosphate. ATP + 6-(Hydroxymethyl)-7,8-dihydropterin <=> AMP + 6-Hydroxymethyl-7,8-dihydropterin diphosphate (R03503, EC 2.7.6.3). Catalysed by 2-amino-4-hydroxy-6-hydroxymethyldihydropteridine diphosphokinase: folK (ACN6BD_03880).
* 6-(Hydroxymethyl)-7,8-dihydropterin => Dihydropteroate. 6-(Hydroxymethyl)-7,8-dihydropterin + 4-Aminobenzoate <=> Dihydropteroate + H2O (R03066, EC 2.5.1.15). Catalysed by dihydropteroate synthase: folP (ACN6BD_19795).
* 6-Hydroxymethyl-7,8-dihydropterin diphosphate => Dihydropteroate. 6-Hydroxymethyl-7,8-dihydropterin diphosphate + 4-Aminobenzoate <=> Diphosphate + Dihydropteroate (R03067, EC 2.5.1.15). Catalysed by dihydropteroate synthase: folP.
* Dihydrofolate <=> Tetrahydrofolate. Tetrahydrofolate + NAD+ <=> Dihydrofolate + NADH + H+ (R00936, EC 1.5.1.3). Catalysed by dihydrofolate reductase: folA (ACN6BD_03415); dihydromonapterin reductase / dihydrofolate reductase: folM (ACN6BD_09450).
* Dihydrofolate <=> Tetrahydrofolate. Tetrahydrofolate + NADP+ <=> Dihydrofolate + NADPH + H+ (R00939, EC 1.5.1.3). Catalysed by dihydrofolate reductase: folA; dihydromonapterin reductase / dihydrofolate reductase: folM.
* GTP => 2,5-Diamino-6-(5-phospho-D-ribosylamino)pyrimidin-4(3H)-one. GTP + 4 H2O <=> Formate + 2,5-Diamino-6-(5-phospho-D-ribosylamino)pyrimidin-4(3H)-one + 2 Orthophosphate (R00425, EC 3.5.4.25). Catalysed by GTP cyclohydrolase II: ribA (ACN6BD_12090).
* 7,8-Dihydroneopterin 3'-triphosphate => 6-Pyruvoyltetrahydropterin. 7,8-Dihydroneopterin 3'-triphosphate <=> 6-Pyruvoyltetrahydropterin + Triphosphate (R04286, EC 4.2.3.12). Catalysed by 6-pyruvoyltetrahydropterin/6-carboxytetrahydropterin synthase: queD.
* 7,8-Dihydroneopterin 3'-triphosphate <=> 7,8-Dihydromonapterin 3'-triphosphate (R11082, EC 5.1.99.7). Catalysed by D-erythro-7,8-dihydroneopterin triphosphate epimerase: folX (ACN6BD_15215).
* 7,8-Dihydroneopterin => 7,8-Dihydroxanthopterin. 7,8-Dihydroneopterin + Oxygen <=> 7,8-Dihydroxanthopterin + Formate + Glycolaldehyde (R11037, EC 1.13.11.81). Catalysed by 7,8-dihydroneopterin aldolase/epimerase/oxygenase: folB.
* 7,8-Dihydroneopterin <=> 7,8-Dihydromonapterin (R11073, EC 5.1.99.8). Catalysed by 7,8-dihydroneopterin aldolase/epimerase/oxygenase: folB.
* 7,8-Dihydromonapterin => 5,6,7,8-Tetrahydromonapterin. 5,6,7,8-Tetrahydromonapterin + NADP+ <=> 7,8-Dihydromonapterin + NADPH + H+ (R11019, EC 1.5.1.50). Catalysed by dihydromonapterin reductase / dihydrofolate reductase: folM.
* Dihydrofolate <=> Folate. Dihydrofolate + NAD+ <=> Folate + NADH + H+ (R02235, EC 1.5.1.3). Catalysed by dihydrofolate reductase: folA.
* Folate => Tetrahydrofolate. Tetrahydrofolate + 2 NAD+ <=> Folate + 2 NADH + 2 H+ (R00937, EC 1.5.1.3). Catalysed by dihydrofolate reductase: folA.
* Folate => Tetrahydrofolate. Tetrahydrofolate + 2 NADP+ <=> Folate + 2 NADPH + 2 H+ (R00940, EC 1.5.1.3). Catalysed by dihydrofolate reductase: folA.
* Dihydrofolate <=> Folate. Dihydrofolate + NADP+ <=> Folate + NADPH + H+ (R02236, EC 1.5.1.3). Catalysed by dihydrofolate reductase: folA.
* 7,8-Dihydrobiopterin => Tetrahydrobiopterin. Tetrahydrobiopterin + NADP+ <=> 7,8-Dihydrobiopterin + NADPH + H+ (R11765, EC 1.5.1.3). Catalysed by dihydrofolate reductase: folA.
* Chorismate => 4-Amino-4-deoxychorismate. Chorismate + L-Glutamine <=> 4-Amino-4-deoxychorismate + L-Glutamate (R01716, EC 2.6.1.85). Catalysed by para-aminobenzoate synthetase component II: pabA (ACN6BD_20700); para-aminobenzoate synthetase component I: pabB (ACN6BD_12935).
* 4-Amino-4-deoxychorismate => 4-Aminobenzoate. 4-Amino-4-deoxychorismate <=> 4-Aminobenzoate + Pyruvate (R05553, EC 4.1.3.38). Catalysed by 4-amino-4-deoxychorismate lyase: pabC (ACN6BD_08235).

This pathway is Folate biosynthesis - Enterobacter intestinihominis.
KEGG pathway eit00790
Class: Metabolism > Metabolism of cofactors and vitamins

## Modules complete in this genome
* PreQ1 biosynthesis, GTP => 7-Aminomethyl-7-deazaguanine (M00988)
